LPS lipid A biosynthesis in Rubellimicrobium thermophilum DSM 16684

Class: Bacterial outer membrane biogenesis. Proteins placed by automatic annotation (unreviewed entries).

Member: glucosamine-1-phosphate N-acetyltransferase (EC 2.3.1.157); UDP-N-acetylglucosamine diphosphorylase (EC 2.7.7.23). Genes: glmU (ruthe_00769, S9SB63)
  alpha-D-glucosamine 1-phosphate + acetyl-CoA = N-acetyl-alpha-D-glucosamine 1-phosphate + CoA + H(+) [RHEA:13725]
  N-acetyl-alpha-D-glucosamine 1-phosphate + UTP + H(+) = UDP-N-acetyl-alpha-D-glucosamine + diphosphate [RHEA:13509]
Member: UDP-3-O-(3-hydroxymyristoyl)glucosamine N-acyltransferase (EC 2.3.1.191). Genes: lpxD (ruthe_00994, S9S7M5)
  a UDP-3-O-[(3R)-3-hydroxyacyl]-alpha-D-glucosamine + a (3R)-hydroxyacyl-[ACP] = a UDP-2-N,3-O-bis[(3R)-3-hydroxyacyl]-alpha-D-glucosamine + holo-[ACP] + H(+) [RHEA:53836]
